A KEGG organism pathway
Organism: Protaetiibacter intestinalis (Prokaryotes > Bacteria > Actinomycetota > Protaetiibacter)
The steps and any description are KEGG's general ones. This genome's genes are matched to them by orthology.

Reactions
Malonyl-[acp] methyl ester => 3-Ketoglutaryl-[acp] methyl ester. Malonyl-[acp] methyl ester + Malonyl-[acyl-carrier protein] <=> 3-Ketoglutaryl-[acp] methyl ester + CO2 + Acyl-carrier protein (R10115, EC 2.3.1.179). Catalysed by 3-oxoacyl-[acyl-carrier-protein] synthase II: fabF (D7I47_12340).
3-Ketoglutaryl-[acp] methyl ester => 3-Hydroxyglutaryl-[acp] methyl ester. 3-Ketoglutaryl-[acp] methyl ester + NADPH + H+ <=> 3-Hydroxyglutaryl-[acp] methyl ester + NADP+ (R10116, EC 1.1.1.100). Catalysed by 3-oxoacyl-[acyl-carrier protein] reductase: D7I47_08445, D7I47_12775.
Glutaryl-[acp] methyl ester => 3-Ketopimeloyl-[acp] methyl ester. Glutaryl-[acp] methyl ester + Malonyl-[acyl-carrier protein] <=> 3-Ketopimeloyl-[acp] methyl ester + CO2 + Acyl-carrier protein (R10119, EC 2.3.1.179). Catalysed by 3-oxoacyl-[acyl-carrier-protein] synthase II: fabF.
3-Ketopimeloyl-[acp] methyl ester => 3-Hydroxypimeloyl-[acp] methyl ester. 3-Ketopimeloyl-[acp] methyl ester + NADPH + H+ <=> 3-Hydroxypimeloyl-[acp] methyl ester + NADP+ (R10120, EC 1.1.1.100). Catalysed by 3-oxoacyl-[acyl-carrier protein] reductase: D7I47_08445, D7I47_12775.
Biotin => Biotinyl-5'-AMP. ATP + Biotin <=> Diphosphate + Biotinyl-5'-AMP (R01074, EC 6.3.4.15). Catalysed by BirA family transcriptional regulator, biotin operon repressor / biotin---[acetyl-CoA-carboxylase] ligase: D7I47_08675.
Biotinyl-5'-AMP => Holo-[carboxylase]. Biotinyl-5'-AMP + Apo-[carboxylase] <=> AMP + Holo-[carboxylase] (R05145, EC 6.3.4.15). Catalysed by BirA family transcriptional regulator, biotin operon repressor / biotin---[acetyl-CoA-carboxylase] ligase: D7I47_08675.

The pathway described above: Biotin metabolism - Protaetiibacter intestinalis
KEGG pathway lyd00780
Class: Metabolism > Metabolism of cofactors and vitamins
